MapMan bin: Protein modification > targeting peptide maturation > endomembrane system > gamma secretase complex > component APH1
Species: Marchantia polymorpha
Database: MapMan bin assignment (MapMan store resource 538)
Identifier: 18.11.1.5.4
Parent bin: Protein modification > targeting peptide maturation > endomembrane system > gamma secretase complex

Genes assigned to this bin (1):
- mapoly0042s0024
